Metabolic network rhea_CRYNJ of Cryptococcus neoformans var. neoformans serotype D (strain JEC21 / ATCC MYA-565) (Filobasidiella neoformans): one group of reactions.

- glycylpeptide N-tetradecanoyltransferase: N-terminal glycyl-[protein] + tetradecanoyl-CoA <=> N-tetradecanoylglycyl-[protein] + CoA [generic compartment 1]. Genes: CNN00080
- histone acetyltransferase: N(6)-acetyl-L-lysyl-[histone] + CoA <=> L-lysyl-[histone] + acetyl-CoA [generic compartment 1]. Genes: CNB03160
- protein S-acyltransferase: L-cysteinyl-[protein] + hexadecanoyl-CoA <=> S-hexadecanoyl-L-cysteinyl-[protein] + CoA [generic compartment 1]. Genes: CNA04190 or CNB04690
- N(6)-L-threonylcarbamoyladenine synthase: adenosine(37) in tRNA + L-threonylcarbamoyladenylate <=> N(6)-L-threonylcarbamoyladenosine(37) in tRNA + AMP [generic compartment 1]. Genes: CNA03390
- histone acetyltransferase: N(6)-acetyl-L-lysyl-[protein] + CoA <=> L-lysyl-[protein] + acetyl-CoA [generic compartment 1]. Genes: CNB03160 or CNA05430
- glutamate N-acetyltransferase: N-acetyl-L-glutamate + L-ornithine <=> L-glutamate + N(2)-acetyl-L-ornithine [generic compartment 1]. Genes: CND03570
- amino-acid N-acetyltransferase: acetyl-CoA + L-glutamate <=> CoA + N-acetyl-L-glutamate + H(+) [generic compartment 1]. Genes: CND03570 or ARG2

Group: Transferases: acyltransferases (EC 2.3)
